Clasp1
Organism: Rattus norvegicus (translated from human by orthology)
Modification: phosphorylation
Evidence: text mining, prediction, high-throughput screens or automatic expansion of pathway diagrams; not curated as such by hand; the effect may be indirect

Proteins and sites reported downstream:
- Map2k1: Ser222 [REACH, Sparser; PMID 30033091]